Siroheme biosynthesis in Ideonella dechloratans

Class: Porphyrin-containing compound metabolism. Proteins placed by automatic annotation (unreviewed entries).

Other members. Genes: cobA (F7Q92_21255, A0A643F1V8), cobA (F7Q92_16505, A0A643F8A4)
